Pathway: Biosynthesis of various plant secondary metabolites - Persephonella marina
KEGG pathway pmx00999
Organism: Persephonella marina (Prokaryotes > Bacteria > Aquificota > Persephonella)
Genes are placed on KEGG's reference pathway by orthology. The organism may not use every step.
Class: Metabolism > Biosynthesis of other secondary metabolites

Reactions:
- L-Methionine => S-Adenosyl-L-methionine. Orthophosphate + Diphosphate + S-Adenosyl-L-methionine <=> ATP + L-Methionine + H2O (R00177, EC 2.5.1.6). Catalysed by S-adenosylmethionine synthetase: PERMA_0400, metK (PERMA_0559).
- 3-Dehydroshikimate => 3,5-Dehydroshikimate. 3-Dehydroshikimate + NADP+ <=> 3,5-Dehydroshikimate + NADPH + H+ (R12885, EC 1.1.1.25). Catalysed by shikimate dehydrogenase: aroE (PERMA_1072).
